Organism: Candidatus Korarchaeum cryptofilum OPF8. Proteins placed by automatic annotation (unreviewed entries).

Sub-pathway: isopentenyl diphosphate from (R)-mevalonate
Step 1 of 3: mevalonate kinase (EC 2.7.1.36). Genes: mvk (Kcr_1067, B1L5T4)
  (R)-mevalonate + ATP = (R)-5-phosphomevalonate + ADP + H(+) [RHEA:17065]

Pathway: isopentenyl diphosphate biosynthesis via mevalonate pathway (isoprenoid biosynthesis) in Candidatus Korarchaeum cryptofilum OPF8.
